L-methionine biosynthesis via de novo pathway in Fusarium oligoseptatum

Class: Amino-acid biosynthesis. Proteins placed by automatic annotation (unreviewed entries).

Sub-pathway: L-homoserine from L-aspartate
Step 2 of 3: aspartate-semialdehyde dehydrogenase (EC 1.2.1.11). Genes: CEP52_014404 (A0A428SMM4)
  L-aspartate 4-semialdehyde + phosphate + NADP(+) = 4-phospho-L-aspartate + NADPH + H(+) [RHEA:24284]
Step 3 of 3: homoserine dehydrogenase (EC 1.1.1.3). Genes: CEP52_004482 (A0A428U391), CEP52_001304 (A0A428UK92)
  L-homoserine + NADP(+) = L-aspartate 4-semialdehyde + NADPH + H(+) [RHEA:15761]

Not placed at a step:
Other members. Genes: CEP52_010644 (A0A428T790)
